A KEGG organism pathway
Organism: Clostridium botulinum B1 Okra (Prokaryotes > Bacteria > Clostridia > Clostridium)
The steps and any description are KEGG's general ones. This genome's genes are matched to them by orthology.

[Interactions and regulation (reference wiring, genes placed by orthology)]
- cheA activates cheY/CLD_3568 [cheY], cheB and cheV by phosphorylation.
- cheB activates and inhibits CLD_0034 [mcp] group (CLD_0034 [mcp], CLD_0073 [mcp], CLD_0198 [mcp], CLD_0305 [mcp], CLD_0350 [mcp], CLD_1319 [mcp], CLD_1746 [mcp], CLD_1763 [mcp], CLD_1769 [mcp], CLD_2171 [mcp], CLD_2624 [mcp], CLD_2708 [mcp], CLD_2866 [mcp], CLD_2893 [mcp], CLD_2993 [mcp], CLD_3028 [mcp], CLD_3183 [mcp]) by demethylation.
- CLD_0034 [mcp] group activates the complex of cheW/CLD_1829 [cheW] + cheA.
- cheY/CLD_3568 [cheY] acts indirectly on the complex of fliN + fliM + fliG.
- cheY/CLD_3568 [cheY] dissociates from cheC.
- cheC binds cheD.
- cheD activates CLD_0034 [mcp] group.
- The complex of fliN + fliM + fliG acts indirectly on the complex of motA/CLD_2348 [motA] + motB/CLD_2349 [motB].
- cheR activates and inhibits CLD_0034 [mcp] group by methylation.
- cheX inhibits cheY/CLD_3568 [cheY] by dephosphorylation.
- fliN inhibits cheY/CLD_3568 [cheY] by dephosphorylation.

[Genes]
- CLD_0034: methyl-accepting chemotaxis protein [K03406]
- CLD_0073: methyl-accepting chemotaxis protein [K03406]
- CLD_0198: methyl-accepting chemotaxis protein [K03406]
- CLD_0305: methyl-accepting chemotaxis protein [K03406]
- CLD_0350: methyl-accepting chemotaxis protein [K03406]
- CLD_1319: methyl-accepting chemotaxis protein [K03406]
- CLD_1746: methyl-accepting chemotaxis protein [K03406]
- CLD_1763: methyl-accepting chemotaxis protein [K03406]
- CLD_1769: putative methyl-accepting chemotaxis protein TlpC [K03406]
- CLD_2171: methyl-accepting chemotaxis protein [K03406]
- CLD_2624: methyl-accepting chemotaxis protein [K03406]
- CLD_2708: methyl-accepting chemotaxis protein [K03406]
- CLD_2866: methyl-accepting chemotaxis protein [K03406]
- CLD_2893: methyl-accepting chemotaxis protein [K03406]
- CLD_2993: methyl-accepting chemotaxis protein [K03406]
- CLD_3028: methyl-accepting chemotaxis protein [K03406]
- CLD_3183: methyl-accepting chemotaxis protein [K03406]
- cheA (CLD_1826): chemotaxis protein CheA [K03407; EC 2.7.13.3]
- cheW (CLD_1822): chemotaxis protein CheW [K03408]
- CLD_1829: putative chemotaxis protein CheW [K03408]
- cheY (CLD_1828): chemotaxis protein CheY [K03413]
- CLD_3568: response regulator [K03413]
- cheC (CLD_1827): chemotaxis protein CheC [K03410]
- cheX (CLD_2851): chemotaxis protein CheX [K03409]
- cheB (CLD_1824): protein-glutamate methylesterase CheB [K03412; EC 3.1.1.61, 3.5.1.44]
- cheV (CLD_2861): chemotaxis protein CheV [K03415]
- cheD (CLD_1823): chemotaxis protein CheD [K03411; EC 3.5.1.44]
- cheR (CLD_1825): chemotaxis protein methyltransferase, CheR [K00575; EC 2.1.1.80]
- fliG (CLD_1902): flagellar motor switch protein FliG [K02410]
- fliM (CLD_1830): flagellar motor switch protein FliM [K02416]
- fliN (CLD_1831): flagellar motor switch protein FliN [K02417]
- motA (CLD_1911): chemotaxis protein MotA [K02556]
- CLD_2348: putative chemotaxis protein MotA [K02556]
- motB (CLD_1912): chemotaxis protein MotB [K02557]
- CLD_2349: putative chemotaxis MotB protein [K02557]

Name of this pathway: Bacterial chemotaxis - Clostridium botulinum B1 Okra
KEGG pathway cbb02030
Class: Cellular Processes > Cell motility
